Organism: Paramesorhizobium deserti. Proteins placed by automatic annotation (unreviewed entries).

Sub-pathway: N-formimidoyl-L-glutamate from L-histidine
Step 1 of 3: histidine ammonia-lyase (EC 4.3.1.3). Genes: hutH (ATN84_11325, A0A135HTW3)
  L-histidine = trans-urocanate + NH4(+) [RHEA:21232]
Step 2 of 3: urocanate hydratase (EC 4.2.1.49). Genes: hutU (ATN84_11315, A0A135HTW8)
  4-imidazolone-5-propanoate = trans-urocanate + H2O [RHEA:13101]
Step 3 of 3: imidazolonepropionase (EC 3.5.2.7). Genes: hutI (ATN84_11330, A0A135HV57)
  4-imidazolone-5-propanoate + H2O = N-formimidoyl-L-glutamate [RHEA:23660]

Pathway: L-histidine degradation into L-glutamate (amino-acid degradation) in Paramesorhizobium deserti.
